NAD(+) biosynthesis in Pseudidiomarina halophila

Class: Cofactor biosynthesis. Proteins placed by automatic annotation (unreviewed entries).

Sub-pathway: iminoaspartate from L-aspartate (oxidase route)
Step 1 of 1: L-aspartate oxidase (EC 1.4.3.16). Genes: CWI69_02735 (A0A432Y073)
  L-aspartate + O2 = iminosuccinate + H2O2 [RHEA:25876]

Sub-pathway: quinolinate from L-kynurenine
Step 2 of 3: kynureninase (EC 3.7.1.3). Genes: kynU (CWI69_11255, A0A432XSH0)
  3-hydroxy-L-kynurenine + H2O = 3-hydroxyanthranilate + L-alanine + H(+) [RHEA:25143]
  L-kynurenine + H2O = anthranilate + L-alanine + H(+) [RHEA:16813]

Sub-pathway: quinolinate from iminoaspartate
Step 1 of 1: quinolinate synthase (EC 2.5.1.72). Genes: nadA (CWI69_00740, A0A432XZD6)
  iminosuccinate + dihydroxyacetone phosphate = quinolinate + phosphate + 2 H2O + H(+) [RHEA:25888]

Sub-pathway: nicotinate D-ribonucleotide from quinolinate
Step 1 of 1: nicotinate-nucleotide diphosphorylase (carboxylating) (EC 2.4.2.19). Genes: CWI69_08480 (A0A432XWT6)
  nicotinate beta-D-ribonucleotide + CO2 + diphosphate = quinolinate + 5-phospho-alpha-D-ribose 1-diphosphate + 2 H(+) [RHEA:12733]

Sub-pathway: deamido-NAD(+) from nicotinate D-ribonucleotide
Step 1 of 1: nicotinate-nucleotide adenylyltransferase (EC 2.7.7.18). Genes: nadD (CWI69_01555, A0A432XZR7)
  nicotinate beta-D-ribonucleotide + ATP + H(+) = deamido-NAD(+) + diphosphate [RHEA:22860]

Sub-pathway: NAD(+) from deamido-NAD(+) (L-Gln route)
Step 1 of 1: NAD(+) synthase (glutamine-hydrolyzing) (EC 6.3.5.1). Genes: nadE (CWI69_12155, A0A432XR00)
  deamido-NAD(+) + L-glutamine + ATP + H2O = L-glutamate + AMP + diphosphate + NAD(+) + H(+) [RHEA:24384]
